# OB04G26560 targets (part 1 of 2)

Organism: Oryza brachyantha
Source: PlantRegMap
Method: promoter motif matches that lie in conserved elements or pass the FunTFBS conservation filter

Targets with a functional binding site (FunTFBS) (746):
OB03G42280 OB08G24480 OB05G31750 OB05G25620 OB05G28810 OB12G14140 OB12G12310 OB03G31430 OB03G13540 OB01G54430 OB04G17820 OB12G22810 OB09G19180 OB11G13150 OB02G13080 OB02G36270 OB01G48920 OB11G17470 OB05G12800 OB08G12800 OB06G26400 OB06G25450 OB12G26150 OB07G15980 OB03G41750
OB12G14610 OB02G37750 OB03G15320 OB06G12210 OB12G17430 OB12G22740 OB11G23330 OB08G19350 OB03G29660 OB09G24880 OB10G26010 OB08G10780 OB06G16900 OB06G11550 OB08G12250 OB03G14090 OB03G11770 OB01G46200 OB04G10010 OB01G23460 OB12G17780 OB10G15390 OB10G25320 OB03G42730 OB01G14760
OB04G35420 OB03G39360 OB08G16950 OB02G43040 OB02G40320 OB06G31830 OB07G30720 OB04G25870 OB06G23000 OB11G25600 OB01G43030 OB01G36030 OB02G15620 OB06G23840 OB09G16470 OB03G26710 OB01G31530 OB08G29310 OB05G31760 OB08G24130 OB01G13540 EPlOBRG00000001194 OB11G16850 OB08G19530 OB03G42650
OB03G19430 OB08G30390 OB10G12890 OB05G27170 OB03G37800 OB01G14010 OB06G17650 OB03G15730 OB09G20420 OB03G33590 OB12G11690 OB03G21830 OB05G10830 OB07G15190 OB02G45320 OB08G26660 OB12G11410 OB05G33430 OB03G46440 OB07G24390 OB07G24980 OB12G11420 OB07G17980 OB02G34790 OB08G28230
OB01G44850 OB05G34700 OB12G11250 OB01G49280 OB01G40960 OB08G22530 OB11G14980 OB05G32590 OB08G24260 OB02G31620 OB01G37400 OB08G27820 OB09G22660 OB08G29000 OB08G24420 OB08G19570 OB02G17110 OB02G39290 OB03G11620 OB01G50550 OB09G15270 OB06G16070 OB02G43960 OB10G23880 OB01G49110
OB07G14930 OB03G26900 OB01G21080 OB01G24370 OB10G22200 OB11G15730 OB04G30790 OB09G16230 OB05G30780 OB0044G10010 OB02G24020 OB01G16740 OB09G21710 OB01G23450 OB02G23420 OB10G22820 OB09G16570 OB06G34050 OB07G10660 OB03G22650 OB07G28880 OB01G51480 OB05G28410 OB03G13640 OB0039G10080
OB03G17580 OB04G27710 OB08G13220 OB02G19610 OB07G23180 OB02G45460 OB07G20960 OB03G27800 OB01G17440 OB07G25220 OB03G45460 OB08G14130 OB04G33270 OB03G40340 OB03G45290 OB03G24230 OB05G23180 OB02G13830 OB10G18080 OB10G13510 OB03G18280 OB01G45630 OB05G31880 EPlOBRG00000001682 OB11G25570
OB09G25890 OB10G17580 OB03G17330 OB09G11080 OB05G22400 OB01G11670 OB03G44420 OB01G28840 OB02G13720 OB12G25910 OB10G27040 OB02G15130 OB10G18810 OB09G25160 OB02G44730 OB06G18320 OB06G11840 OB09G16560 OB08G25460 OB12G14470 OB02G16160 OB06G18620 OB12G26220 OB11G11380 OB04G17100
OB12G16250 EPlOBRG00000000336 OB03G48010 OB09G22890 OB02G28450 OB08G29400 OB12G26700 OB03G14960 OB10G22340 OB03G21610 OB01G54490 OB10G17010 OB01G51540 OB05G32540 OB03G11560 OB08G22330 OB09G11660 OB01G37390 OB03G29080 OB12G10170 OB01G11660 OB06G25470 OB01G30340 OB03G46800 OB02G27130
OB01G45060 OB02G34120 OB07G12640 EPlOBRG00000001735 OB09G12120 OB07G17440 OB03G10640 OB04G11280 OB01G11490 OB03G24010 OB08G16270 OB04G19320 OB05G15010 OB07G21050 OB03G33050 OB05G31830 OB01G21280 OB06G16130 OB03G32440 OB06G34440 OB05G27390 OB05G11180 OB05G13700 OB04G17740 OB05G23690
OB02G34780 OB02G18020 OB03G36410 OB03G47700 OB01G32490 OB06G29390 OB01G49510 OB11G12490 OB04G21870 OB08G28990 OB01G50090 OB07G20900 OB10G25640 OB02G45120 OB02G45450 OB01G35900 OB07G14980 OB04G16640 OB01G30800 OB06G14180 OB03G45760 OB03G33320 OB06G13450 OB02G29630 OB02G37490
OB04G37830 OB09G17180 OB01G52760 OB08G22980 OB09G14990 OB06G26290 OB06G18560 OB03G34880 OB02G31180 OB01G13340 OB05G30630 OB02G45300 OB04G12820 OB07G10970 OB04G34750 OB05G28030 OB03G23050 OB06G15310 OB07G23720 OB06G16400 OB07G18450 OB06G21450 OB11G23510 OB03G14750 OB03G35590
OB01G18090 OB04G11820 OB12G15020 OB06G36110 OB12G13150 OB04G35980 OB02G34990 OB08G11140 OB06G25990 OB01G53240 OB11G25750 OB03G11780 OB02G13360 OB02G22840 OB01G15890 EPlOBRG00000001288 OB09G15800 OB05G35530 OB03G25810 OB01G38660 OB01G14460 OB05G23610 OB03G45700 OB06G21510 OB09G10320
OB07G30400 OB02G44940 OB01G16890 OB12G13070 OB08G30410 OB03G45270 OB10G16830 OB03G16340 OB06G32920 OB02G42330 OB04G24660 OB06G27830 OB01G32400 OB0180G10020 OB03G46450 OB05G35250 OB02G40830 OB07G13250 OB06G11590 OB12G15030 OB02G11600 OB03G26720 OB03G26620 OB04G35230 OB07G29900
OB09G15000 OB07G21880 OB06G25750 OB06G26180 OB10G18330 OB05G35490 OB05G24040 OB12G22050 OB02G19930 OB01G42040 OB12G12350 OB06G13180 OB06G17340 OB03G15760 OB05G33790 OB06G34540 OB11G16600 OB03G30330 OB12G21690 OB04G36510 OB03G22640 OB03G11430 OB02G44150 OB09G24770 OB02G37350
OB09G21760 OB02G12050 OB05G33020 OB04G17170 OB02G36640 OB07G16650 OB11G23310 OB05G27110 OB06G17520 OB11G12790 OB11G17310 OB11G25090 OB12G20370 OB05G18560 OB01G34260 OB02G40970 OB03G15420 OB02G45050 OB04G25420 OB09G10050 OB10G26690 OB03G19170 OB04G27650 OB07G28260 OB02G20650
OB09G20020 OB04G17180 OB07G31260 EPlOBRG00000000625 OB04G22220 OB07G18850 OB05G11220 OB04G32960 OB03G17050 OB06G33320 OB03G12090 OB04G25040 OB11G12430 OB07G24940 OB05G30810 OB02G12770 OB03G42010 OB03G16350 OB03G21790 OB03G22950 OB09G15350 OB04G24210 OB04G20810 OB04G27360 OB03G32350
OB05G23210 OB01G15810 OB02G35600 OB11G24770 OB10G25600 OB05G32680 OB01G21520 OB02G15290 OB06G11880 OB02G14080 OB03G32700 OB06G20670 OB05G10840 OB05G32110 OB03G16640 OB10G20600 OB05G23410 OB02G22500 OB04G31360 OB06G34640 OB08G23320 OB06G15250 OB10G21200 OB01G50260 OB05G14880
OB04G10320 OB02G29220 OB07G17330 OB05G23420 OB03G29720 OB05G16330 OB08G19340 OB08G26430 OB07G21990 OB01G45660 OB12G25230 OB01G50130 OB09G15740 OB03G46490 OB12G11590 OB02G43430 OB12G13380 OB07G29840 OB01G54340 OB04G24830 OB02G31570 OB04G26920 OB01G17470 OB03G19560 OB06G22990
OB04G21730 OB09G21790 OB03G12790 OB01G28910 OB09G21160 OB06G12940 OB06G33050 OB0039G10050 OB11G20010 OB01G32240 OB11G26880 OB06G31510 OB03G42450 OB01G18870 OB06G18160 OB11G20910 OB07G20510 OB07G10840 OB12G18680 OB12G26810 OB11G12240 OB05G20210 OB01G19830 OB06G21720 OB03G46860
OB07G23590 OB06G31840 OB07G15840 OB02G15350 OB12G24700 OB04G31590 OB04G14360 OB01G45770 OB02G43470 OB09G17920 OB03G31420 OB04G19910 OB08G15780 OB01G45620 OB05G34870 OB12G13940 OB02G26890 OB10G17570 OB01G47650 OB07G25360 OB06G34150 OB11G24920 OB08G16650 OB06G34460 OB08G24050
OB01G51700 OB0042G10010 OB02G13450 OB01G20950 OB02G43030 OB01G50080 OB11G24970 OB08G13660 OB09G23960 OB02G42990 OB02G38000 OB07G24890 OB09G18050 OB01G23650 OB02G29050 OB07G14300 OB04G25880 OB02G17470 OB03G42170 OB07G12000 OB03G34600 OB06G14430 OB08G27830 OB03G22330 OB01G32630
OB02G41800 OB04G30300 OB07G11990 OB05G14500 OB06G14250 OB07G27920 OB06G29020 OB01G53510 OB03G44130 OB06G35790 OB02G37340 OB04G29510 OB05G17000 OB08G21720 OB02G42220 OB05G21150 OB06G34990 OB06G19640 OB02G11250 OB02G29490 OB09G20190 OB02G40670 OB03G48110 OB12G20810 OB10G24870
OB03G48770 OB05G21280 OB05G29960 OB01G45550 OB09G13650 OB03G44830 OB03G37580 OB08G21010 OB06G21540 OB06G11750 OB07G16050 OB03G42020 OB12G23290 OB04G10310 OB05G11060 OB11G23360 OB02G40210 OB11G21770 OB03G21370 OB05G26540 OB12G18670 OB03G17030 OB03G32520 OB08G22950 OB09G24740
OB03G48060 OB06G32150 OB04G25920 OB04G17950 OB04G22710 OB12G14710 OB01G23170 OB03G14680 EPlOBRG00000001891 OB03G28340 OB02G30000 OB03G35620 OB01G53760 OB12G10310 OB10G13060 OB06G34310 OB07G14210 OB08G29630 OB11G12120 OB09G18460 OB01G45840 OB03G13560 OB05G13860 OB04G15530 OB06G33290
OB01G53100 OB07G31010 OB06G11670 OB06G21870 OB02G35260 OB03G15770 OB10G26510 OB01G35240 OB01G17560 OB03G16980 OB07G24610 OB11G11270 OB03G23700 OB07G10830 OB10G15570 OB03G29270 OB04G25390 OB08G21590 OB01G24710 OB01G41850 OB08G30170 OB03G13400 OB02G24030 OB01G20080 OB02G41490
OB06G18260 OB05G32120 OB04G25700 OB11G23390 OB04G17290 OB04G36500 OB10G25090 OB11G17200 OB03G31360 OB09G16150 OB02G34420 OB02G19480 OB12G25140 OB01G22590 OB07G17760 OB03G27130 OB10G10670 OB03G32470 OB05G28700 OB12G15320 OB09G19800 OB04G10760 EPlOBRG00000001737 OB03G27050 OB01G44220
OB04G17160 OB03G48660 OB01G31010 OB03G35720 OB12G21870 OB02G42970 OB08G26630 OB02G44310 OB02G29820 OB12G18140 OB07G12010 OB09G23080 OB01G10840 OB07G13140 OB01G54420 OB11G14120 OB01G41060 OB10G26650 OB03G40600 OB11G23010 OB11G20480 OB11G21250 OB11G18860 OB05G10090 OB01G28660
OB03G15630 OB04G17190 OB12G11830 OB03G10850 OB07G32300 OB01G37630 OB07G16470 EPlOBRG00000001892 OB08G27240 OB03G30830 OB08G29030 OB08G29370 OB05G11010 OB01G22230 OB12G20380 OB09G21400 OB09G27030 OB04G14740 OB03G17570 OB04G30650 OB08G21760 OB06G30020 OB05G28800 OB08G15590 OB01G32670
OB08G22440 OB05G32410 OB06G29580 OB11G21980 OB05G32350 OB08G21290 OB05G28190 OB01G11170 OB03G15620 OB04G34060 OB03G20140 OB09G23950 OB01G54950 OB11G17090 OB02G44710 OB10G18870 OB09G14820 OB08G29290 OB06G10420 OB04G23590 OB06G34290

Targets with a motif in a conserved element (3767):
OB02G16000, OB11G26570, OB05G30240, OB02G27930, OB01G24280, OB05G27660, OB02G11560, OB03G37030, OB09G15220, OB02G37160, OB04G24060, OB02G11980, OB11G23380, OB04G25810, OB08G17550, OB06G28360, OB03G28550, OB02G19280, OB07G28130, OB0053G10030, OB03G20840, OB08G13000, OB03G43860, OB09G16810, OB02G45010,
OB02G29390, OB07G16850, OB01G17480, OB01G16650, OB06G27820, OB03G47710, OB01G44530, OB01G13910, OB08G30960, OB02G28210, OB04G20970, OB06G19080, OB07G17840, OB08G21740, OB07G32760, OB06G26930, OB04G28530, OB08G11680, OB02G35300, OB05G27650, OB02G10260, OB10G16300, OB04G28050, OB12G13020, OB02G29880,
OB09G26920, OB06G13020, OB02G34760, OB03G18780, OB03G15710, OB05G14960, OB04G28840, OB03G28900, OB02G30070, OB04G26820, OB03G15680, OB06G32250, OB04G28680, OB06G36100, OB09G13600, OB07G30740, OB04G25530, OB01G47480, OB02G28220, OB01G28740, OB02G34390, OB04G23520, OB01G14950, OB07G23970, OB03G10080,
OB04G26780, OB07G18180, OB04G23570, OB0039G10010, OB09G15550, OB12G10320, OB07G26590, OB03G37020, OB04G29720, OB01G54500, OB10G22920, OB02G43740, OB02G27690, OB05G23310, OB02G11060, OB11G10640, OB04G20050, OB04G27140, OB08G24230, OB02G38680, OB02G38780, OB07G21610, OB03G15700, OB02G12080, OB02G40540,
OB10G19530, OB01G35700, OB04G32870, OB02G41370, OB03G27420, OB06G35260, OB03G39620, OB09G11650, OB03G17230, OB01G36580, OB04G37850, OB06G16610, OB03G26010, OB01G11340, OB01G47430, OB10G23220, OB12G25740, OB04G12530, OB04G18280, OB11G15500, OB03G46360, OB01G33860, OB07G29160, OB07G32770, OB03G29970,
OB01G10290, OB05G17570, OB03G38060, OB09G23550, OB04G23610, OB10G26110, OB04G28750, OB01G42480, OB01G17100, OB01G22880, OB08G11450, OB12G13060, OB08G21750, OB02G13480, OB11G23890, OB06G14830, OB03G42330, OB02G12680, OB07G22960, OB07G29060, OB01G45100, OB02G44760, OB02G33020, OB03G20550, OB11G10880,
OB03G23370, OB06G14060, OB02G22790, OB10G11820, OB01G19660, OB11G12990, OB05G21270, OB03G22380, OB02G41360, OB07G21900, OB10G19840, OB03G21020, OB06G18600, OB02G20080, OB04G26890, OB04G17370, OB01G43240, OB01G14390, OB09G26870, OB09G27240, OB05G27330, OB03G41100, OB05G29260, OB01G47110, OB12G20730,
OB05G12480, OB09G15840, OB03G33490, OB04G22210, OB04G34070, OB09G12900, OB01G32700, OB09G25550, OB01G51650, OB01G12590, OB09G24710, OB12G14750, OB02G40720, OB12G26740, OB11G10630, OB05G32480, OB02G11870, OB03G16470, OB07G19440, OB04G21910, OB09G23340, OB11G24130, OB02G12670, OB02G33640, OB08G24310,
OB08G17150, OB01G43160, OB05G29820, OB01G11200, OB02G20350, OB01G12130, OB06G34830, OB04G27960, OB04G20860, OB11G11200, OB02G36200, OB01G34160, OB11G13810, OB08G27540, OB04G25590, OB02G33500, OB03G23690, OB02G32140, OB10G24310, OB08G12190, OB05G15790, OB06G13700, OB12G21800, OB03G30040, OB08G24670,
OB05G16530, OB12G14050, OB03G13920, OB02G33630, OB08G15060, OB01G16420, OB01G47600, OB06G33390, OB01G53130, OB03G26510, OB02G22370, OB03G12880, OB08G17980, OB04G25400, OB09G24590, OB01G40880, OB03G16460, OB05G26390, OB06G11620, OB03G36100, OB12G13650, OB11G13170, OB01G18110, OB07G10570, OB08G18140,
OB03G15270, OB08G15390, OB07G24290, OB01G25780, OB01G47380, OB07G20580, OB05G13770, OB03G23270, OB01G37670, OB02G43860, OB09G21650, OB02G34210, OB01G30840, OB05G25840, OB01G27720, OB01G35230, OB03G26160, OB02G38170, OB08G13730, OB07G26670, OB04G22750, OB06G19960, OB10G19560, OB01G44350, OB04G36970,
OB07G28470, OB08G30760, OB01G45640, OB06G10760, OB02G38720, OB05G27750, OB12G19250, OB03G17680, OB04G13780, OB08G24350, OB02G32170, OB04G15540, OB08G24730, OB05G28010, OB08G23200, OB12G14350, OB08G21230, OB05G14750, OB01G10120, OB05G27400, OB05G20790, OB03G47860, OB04G25280, OB_Ba0011H08.22, OB04G13840,
OB01G12840, OB01G44560, OB05G33610, OB01G21900, OB01G44600, OB01G49530, OB01G32440, OB07G17200, OB06G32580, OB05G19610, OB04G26350, OB01G14040, OB08G30530, OB06G17790, OB01G26690, OB09G18870, OB08G30560, OB04G36360, OB06G33400, OB04G33890, OB03G28650, OB06G19230, OB05G14700, OB09G20710, OB0180G10050,
OB01G49570, OB03G40540, OB03G22510, OB03G11230, OB03G40130, OB11G13890, OB06G24840, OB05G11560, OB10G24900, OB03G38250, OB09G23760, OB10G24400, OB03G21750, OB03G32080, OB03G18850, OB03G14870, OB05G34360, OB04G23790, OB06G21630, OB02G28930, OB01G43070, OB02G42550, OB06G34170, OB10G14110, OB03G12290,
OB01G50350, OB03G41630, OB04G31070, OB04G36320, OB12G14950, OB06G14790, OB04G11650, OB03G22220, OB05G27920, OB02G28280, OB02G26520, OB02G10580, OB02G15180, OB09G22060, OB04G26500, OB02G27580, OB01G43190, OB11G10800, OB02G31990, OB02G14870, OB05G13880, OB02G35620, OB07G14630, OB03G28090, OB01G15940,
OB02G33340, OB11G13830, OB03G33880, OB03G28130, OB07G22130, OB03G19230, OB10G20170, OB02G10950, OB01G16910, EPlOBRG00000001410, OB01G53640, OB08G23310, OB05G35630, OB06G17870, OB07G13960, OB07G15660, OB02G33110, OB06G11200, OB11G14510, OB05G24460, OB06G12760, OB06G24890, OB04G32030, EPlOBRG00000000482, OB03G15520,
OB12G14920, OB01G39230, OB10G19910, OB07G26040, OB04G27810, OB03G34930, OB06G25420, OB05G24390, OB03G24100, OB01G36540, OB04G29190, OB03G24300, OB12G14180, OB04G28970, OB08G23090, OB09G25940, OB08G21020, OB03G46270, OB10G19880, OB08G26570, OB09G23540, OB12G12690, OB03G27580, OB11G25150, OB02G22780,
OB02G39210, OB03G47510, OB01G20470, OB09G17880, OB03G40290, OB08G23430, OB07G14560, OB03G29260, OB03G41800, OB10G15240, OB06G19660, OB06G20470, OB03G33260, OB01G13990, OB06G20570, OB02G31080, OB10G22540, OB05G20180, OB02G38420, OB06G34470, OB05G35770, OB03G17930, OB06G33920, OB03G41770, OB07G28540,
OB01G31220, OB03G24260, OB01G44780, OB11G14610, OB02G36910, OB07G24060, OB08G20040, OB01G51850, OB02G16330, OB08G16440, OB02G42640, OB01G46250, OB01G47420, OB12G13260, OB02G17660, OB03G28630, OB04G30570, OB01G54800, OB06G35740, OB03G23670, OB01G45960, OB03G42320, OB12G10550, OB01G34030, OB03G22500,
OB09G21830, OB07G19990, OB12G21540, OB07G29690, OB03G14490, OB01G14750, OB06G34380, OB06G12470, OB12G25530, OB12G24130, OB06G25270, OB07G13870, OB06G15420, OB09G19720, OB02G25340, OB02G43180, OB01G16710, OB04G29070, OB03G12700, OB08G13640, OB02G12570, OB01G14150, OB05G28690, OB07G25060, OB09G17120,
OB04G32370, OB01G53280, OB01G39900, OB11G22220, OB11G21130, OB03G28220, OB06G11980, OB03G40370, EPlOBRG00000001501, OB04G29270, OB05G14640, OB02G15880, OB01G42010, OB09G26170, OB05G28470, OB01G49060, OB01G50980, OB07G22090, OB02G40520, OB04G23390, OB01G14230, OB08G29070, OB02G23110, OB01G15610, OB07G13330,
OB02G45060, OB04G24010, OB03G42140, OB01G44620, OB05G25900, OB02G35750, OB11G16450, OB07G18770, OB02G44080, OB07G10320, OB08G28140, OB11G27060, OB06G30580, OB03G43880, OB04G30410, OB06G13240, OB07G30560, OB01G29260, OB08G14880, OB02G21010, OB10G21420, OB06G10860, OB03G47390, OB08G26800, OB11G17370,
OB02G27480, OB12G21710, OB07G32180, OB04G33060, OB04G30010, OB08G21380, OB03G35280, OB03G45910, OB12G16320, OB03G46200, OB05G24320, OB04G31690, OB02G33190, OB01G41130, OB04G29620, OB02G43260, OB02G37880, OB05G29270, OB10G11710, OB08G29590, OB12G25720, OB12G15110, OB11G10250, OB05G30020, OB09G17750,
OB01G16580, OB02G10620, OB04G20540, OB03G30430, OB03G27440, OB02G45100, OB05G10800, OB12G21110, OB12G16390, OB01G40770, OB01G47450, OB11G12630, OB04G26600, OB02G14370, OB03G16780, OB06G32270, OB01G42520, OB05G34800, OB07G25350, OB03G17440, OB06G12420, OB03G34230, OB04G28020, OB01G45860, OB10G23330,
OB04G36840, OB12G16610, OB01G37520, OB10G25560, OB05G29450, OB11G23620, OB02G23160, OB03G16560, OB08G18490, OB01G12200, OB05G11410, OB10G26580, OB07G26100, OB07G11020, OB01G42170, OB11G13120, OB04G21070, OB06G24720, OB07G24100, OB02G12130, OB12G21190, OB01G36320, OB09G25700, OB05G14770, OB09G18990,
OB08G19600, OB01G48270, OB09G11790, OB02G42030, OB03G33060, OB01G49350, OB03G14990, OB06G31680, OB02G43460, OB07G12130, OB03G37440, OB01G39440, OB01G12090, OB09G24210, OB07G31420, OB01G53290, OB05G12650, OB09G19370, OB03G16610, OB01G40170, OB05G35460, OB06G28770, OB04G28790, OB03G16270, OB05G33340,
OB06G26280, OB09G21820, OB05G33280, OB04G23740, OB04G13830, OB01G33530, OB11G11890, OB02G32080, OB12G13030, OB04G23930, OB03G32500, OB11G17620, OB12G13810, OB07G29870, OB09G16260, OB09G23610, OB02G16100, OB06G20580, OB09G17390, OB08G10110, OB01G22520, OB03G29070, OB12G16620, OB06G18990, OB05G32600,
OB08G11410, OB06G35270, OB03G42810, EPlOBRG00000000122, OB01G30420, OB01G16160, OB05G33600, OB11G25100, OB01G18570, OB02G21740, OB06G30570, OB01G42680, OB01G31240, OB09G17170, OB03G44550, OB03G18640, OB12G27100, OB03G22990, OB09G15820, OB09G22150, OB02G27300, OB03G41020, OB12G26860, OB01G42960, OB02G27980,
OB12G26040, OB08G26400, OB12G19100, OB03G38380, OB10G18380, OB03G25690, OB03G11210, OB05G20700, OB06G31160, OB09G17570, OB06G35810, OB08G11940, OB06G32910, EPlOBRG00000000899, OB08G21870, OB12G12250, OB02G26000, OB06G12240, OB03G11100, OB02G26200, OB09G27230, OB05G35340, OB02G36210, OB05G28020, OB02G40390,
OB12G13840, OB07G24340, OB08G30710, OB01G38230, OB04G27050, OB06G13200, OB03G48470, OB03G30490, OB09G26010, OB01G15800, OB08G29710, OB06G28900, OB02G33380, OB05G22630, OB03G39390, OB12G15360, OB09G19980, OB01G16940, OB02G27800, OB08G22420, OB01G36880, OB08G10010, OB08G11100, OB08G11630, OB08G23620,
OB04G28690, OB04G22190, OB01G40400, OB07G17930, OB04G11200, OB04G13960, OB08G25190, OB05G29070, OB01G46390, OB03G13290, OB10G22750, OB06G33560, OB02G44700, OB02G41700, OB02G18210, OB01G50630, OB05G20450, OB01G43890, OB04G31580, OB05G20910, OB02G17880, OB03G15990, OB04G29590, OB05G20750, OB05G31720,
OB02G23320, OB06G12250, OB09G15670, OB04G24740, OB04G30870, OB11G16340, OB10G11800, OB01G39070, OB03G28570, OB08G27110, OB09G21930, OB03G13060, OB03G28230, OB05G25830, OB06G30170, OB12G22770, OB03G22260, OB02G14170, OB02G34350, OB01G49520, OB12G23870, OB11G26430, OB08G24270, OB06G33250, OB04G34790,
OB02G27660, OB01G49130, OB10G14570, OB03G44510, OB01G46870, OB01G39130, OB02G29130, OB06G23100, OB07G25290, OB01G38820, OB10G26670, OB08G26230, OB02G44630, OB10G22990, OB01G46880, OB04G27700, OB01G37110, OB03G48240, OB04G33170, OB01G32200, OB04G18610, OB02G38960, OB10G22730, OB06G16740, OB12G16400,
OB02G34680, OB03G20540, OB10G21340, OB04G14610, OB07G10230, OB04G31160, OB05G32620, OB06G28430, OB06G33620, OB08G22820, OB01G49640, OB03G16750, OB07G17800, OB02G27060, OB01G28770, OB03G45490, OB02G38570, OB02G34900, OB05G28730, OB01G41870, OB04G20760, OB11G13220, OB12G20220, OB01G17550, OB03G22590,
OB06G19860, OB05G28890, OB02G32060, OB09G18180, OB04G23350, OB08G19250, OB01G50330, OB12G10040, OB01G49040, OB09G25300, OB10G25750, OB02G12890, OB01G14670, OB04G21540, OB03G25510, OB02G13750, OB08G11010, OB07G32640, OB01G50840, OB12G16790, OB0186G10020, OB02G13390, OB03G43490, OB03G15790, OB02G37640,
OB01G11680, OB08G27940, OB01G47060, OB01G50830, OB03G11350, OB03G43620, OB01G43570, OB06G16660, OB01G47840, OB06G27390, OB05G32260, OB03G46300, OB03G43900, OB06G34120, OB01G50110, OB06G30410, OB08G25230, OB01G43700, OB10G13360, OB03G47990, MLO, OB01G29170, OB08G14840, OB01G19950, OB02G13760,
OB03G21070, OB06G18760, OB12G22300, OB04G27100, OB01G51840, OB02G11990, OB05G24830, OB05G18860, OB01G33250, OB06G23420, OB04G23660, OB05G26150, OB05G30500, OB01G50050, OB03G40780, OB09G10380, OB07G18020, OB03G17310, OB08G20080, OB01G32720, OB01G16370, OB10G24030, OB03G23510, OB03G31010, OB08G29180,
OB09G10040, OB08G11070, OB01G14910, OB05G16510, OB02G38890, OB06G14420, OB01G34360, OB05G24030, OB07G19730, OB07G18040, OB03G21710, OB07G24370, OB10G17380, OB03G12900, OB06G31020, OB06G24160, OB04G31740, OB03G21670, OB11G20320, OB05G29090, OB01G53740, OB08G26380, OB07G25210, OB09G24620, OB04G33840,
OB06G30280, OB01G52640, OB10G23850, OB06G31040, OB03G44250, OB03G42150, OB02G30230, OB01G38140, OB02G39530, OB08G24530, OB01G42330, OB11G23500, OB03G22370, OB03G38320, OB12G14830, OB04G26840, OB09G20890, OB06G31120, OB07G26050, OB03G12430, OB03G39120, OB03G13620, OB07G26290, OB11G10220, OB10G22740,
OB03G29160, OB08G28410, OB08G30630, OB11G18200, OB04G16330, OB08G10990, OB04G12620, OB03G44720, OB03G14910, OB01G33660, OB01G27440, OB06G32810, OB07G28440, OB03G14520, OB10G18820, OB12G21830, OB02G26930, OB05G24580, OB10G26880, OB06G25540, OB05G31170, OB02G27590, OB04G37000, OB02G29400, OB09G20900,
OB05G34950, OB03G37300, OB08G29340, OB01G24430, OB11G11500, OB01G26650, OB03G24000, OB06G10690, OB11G18150, OB05G10690, OB08G12620, OB03G13940, OB02G40860, OB12G10500, OB07G13830, OB02G13790, OB01G11640, OB05G32160, OB03G46320, OB06G24310, OB03G32540, OB09G19990, OB01G43660, OB07G30370, OB01G47410,
OB05G15530, OB07G26090, OB11G26820, OB02G45220, OB07G13780, OB05G14940, OB04G27970, OB09G13190, OB09G23170, OB04G14790, OB01G37620, OB01G31760, OB10G14580, OB07G21400, OB01G48420, OB01G28550, OB08G22200, OB09G18040, OB10G25940, OB04G23110, OB01G38780, OB12G22780, OB02G38510, OB01G12140, OB03G46420,
OB05G11320, OB09G19070, OB03G22630, EPlOBRG00000001551, OB09G12890, OB10G24810, OB01G54990, OB01G22280, OB02G16480, OB03G47320, OB04G28510, OB09G16420, OB04G17000, OB02G25530, OB03G45480, OB06G31700, OB03G35310, OB02G21210, OB10G11810, OB06G31030, OB10G10150, OB04G17300, OB01G24070, OB03G11790, OB02G30320,
OB01G16430, OB08G20330, OB12G17090, OB10G16320, OB08G13440, OB03G45350, OB07G26520, OB01G43170, OB09G17890, OB02G42660, OB08G10810, OB01G45540, OB03G37960, OB12G20180, OB02G10850, OB04G32340, OB03G23800, OB01G22720, OB05G29320, OB05G10960, OB10G24520, OB11G11420, OB07G15810, OB05G10620, OB01G34370,
OB12G23620, OB06G17010, OB03G26280, OB08G17410, OB03G45510, OB02G25820, OB10G16310, OB01G50890, OB03G39670, OB04G33580, OB08G22930, OB05G35100, OB01G23570, OB09G14350, OB12G10730, OB06G12690, OB06G21960, OB01G23470, OB08G25610, OB02G10280, OB07G14050, OB08G17160, OB03G11940, OB03G12540, OB03G15390,
OB12G13570, OB01G37250, OB01G52980, OB08G12160, OB04G31380, OB02G33390, OB06G18670, OB03G27760, OB03G43890, OB06G11420, OB04G29520, OB06G26020, OB01G35630, OB02G17740, OB11G21810, OB02G42790, OB03G40610, OB02G16950, OB03G25090, OB12G26070, OB05G33090, OB01G12930, OB01G45950, OB07G29850, OB02G19620,
OB02G17100, OB06G27730, OB02G28480, OB05G21190, OB02G33840, OB04G37580, OB12G14930, OB01G46900, OB07G13940, OB08G16190, OB01G32170, OB06G18500, OB08G30380, OB12G16160, OB04G21950, OB07G15390, OB03G23460, OB02G12330, OB03G11190, OB06G17570, OB03G27150, OB03G38330, OB04G29010, OB01G10180, OB03G46190,
OB01G41010, OB09G12340, OB05G10280, OB03G24840, OB10G19450, OB01G46030, OB01G28810, OB09G19520, OB03G39140, OB03G47070, OB06G13170, OB04G25660, OB03G19320, OB01G33460, OB06G15660, OB01G18320, OB01G20030, OB01G18530, OB04G21380, OB08G25390, OB08G30880, OB03G46340, OB05G35350, OB02G43190, OB04G29060,
OB09G25420, OB04G21500, OB07G19250, OB03G15170, OB02G40200, OB08G25450, OB05G20370, OB06G29350, OB01G53390, OB01G12580, OB03G20050, OB02G31880, OB03G25310, OB02G38970, OB06G16190, OB12G25190, OB12G21910, OB03G17390, OB01G37580, OB02G29760, OB11G22140, OB03G48100, OB05G33110, OB02G42910, EPlOBRG00000001721,
OB01G45610, OB04G23420, OB03G48530, OB07G23670, OB06G14110, OB10G21430, OB05G30640, OB03G14740, OB02G13190, OB12G17620, OB06G17140, OB05G27370, OB05G31440, OB07G17850, OB01G24750, OB03G39520, OB02G31330, OB06G23500, OB06G12110, OB05G13830, OB08G12660, OB04G31830, OB07G10670, OB12G19960, OB06G27590,
OB03G17400, OB02G24720, OB05G23730, OB09G14340, OB05G18330, OB01G48860, OB07G31700, OB03G41550, OB05G22320, OB07G30610, OB05G31100, OB05G21930, OB01G17040, OB04G23330, OB04G27760, OB06G28660, OB08G23280, OB02G45360, OB07G30000, OB12G24860, OB06G23980, OB04G22060, OB04G23230, OB02G34940, OB03G16330,
OB01G54090, OB02G22710, OB02G35170, OB02G17580, OB02G11260, OB08G25260, OB02G28820, OB03G10770, OB06G22130, OB01G46120, OB03G24420, OB03G20990, OB01G47930, OB03G23010, OB10G21450, OB04G33800, OB04G20030, OB02G27790, OB06G35100, OB08G30360, OB03G22300, OB05G21540, OB09G16950, OB12G11160, OB03G38740,
OB06G18360, OB08G30350, OB06G27380, OB03G11310, OB04G32540, OB01G19700, OB03G26550, OB07G28500, OB04G35060, OB05G28610, OB03G17450, OB01G52290, OB03G12330, OB01G16230, OB03G28410, OB01G19620, OB03G48420, OB11G20900, OB09G17400, OB03G41960, OB02G34340, OB05G11940, OB01G54250, OB06G16640, OB04G28210,
OB11G19230, OB02G20960, OB03G46850, OB05G23140, OB02G29910, OB01G50970, OB01G49270, OB03G26170, OB02G39810, OB03G21770, OB01G18120, OB06G11560, OB01G45220, OB10G22880, OB02G38370, OB03G44180, OB11G10910, OB08G22790, OB10G20340, OB12G13340, OB01G19150, OB04G31810, OB01G50400, OB10G25970, OB07G26470,
OB01G17050, OB08G11480, OB02G16890, OB06G22370, OB03G42240, OB09G18150, OB01G34350, OB06G26650, OB06G14380, OB05G17360, OB12G22380, OB05G15350, OB02G15040, OB04G23010, OB02G38520, OB02G42120, OB03G10260, OB05G12610, OB01G47230, OB09G11690, OB07G19880, OB05G15610, OB08G30320, OB0042G10020, OB02G11750,
OB03G14510, OB05G31430, OB08G29150, OB01G19410, OB09G15320, OB05G35310, OB08G20070, OB0041G10020, OB06G19510, OB11G13640, OB03G46220, OB07G19980, OB07G24040, OB02G40470, OB03G21260, OB04G13890, OB06G16820, OB08G30700, OB03G29860, OB04G16080, OB09G12740, OB04G27270, OB02G32940, OB04G32800, OB03G20210,
OB03G47800, OB01G47940, OB07G18490, OB03G12970, OB04G15830, OB01G21820, OB03G29210, OB06G33450, OB07G14620, OB04G24900, OB02G14570, OB02G33140, OB11G15950, OB04G34100, OB08G12490, OB05G25940, OB10G22120, OB02G32570, OB04G27990, OB06G32540, OB01G14830, OB03G30180, OB10G24100, OB01G40750, OB10G16680,
OB01G46510, OB08G19400, OB01G48110, OB02G42940, OB09G24450, OB04G27660, OB04G36530, OB01G53000, OB11G19520, OB02G29580, OB05G21580, OB05G17960, OB06G25960, OB08G14670, OB03G47790, OB05G32930, OB10G19510, OB06G13640, OB01G20140, OB05G12090, OB01G27730, OB02G40930, OB01G10230, OB01G34970, OB04G18170,
OB02G16810, OB03G16490, OB12G16580, OB12G22370, OB10G22060, OB02G33250, OB06G11650, OB07G11590, EPlOBRG00000001479, OB10G17290, OB01G17880, OB01G52310, OB03G14890, OB09G16940, OB08G27960, OB03G44770, OB04G20990, OB04G18660, OB03G39330, OB12G22270, OB03G40280, OB03G43780, OB05G25510, OB05G33190, OB10G24850,
OB03G18330, OB02G37210, OB04G28230, OB02G36500, OB03G22130, OB04G34720, OB02G42720, OB04G10670, OB07G27490, OB11G11240, OB01G50670, OB08G18740, OB12G24680, OB06G27990, OB03G42060, OB03G39780, OB04G23780, OB03G10120, OB02G31530, OB12G14670, OB10G25680, OB11G25210, OB05G35470, OB07G31550, OB04G29000,
OB11G14530, OB10G12730, OB03G17830, OB04G30320, OB04G24100, OB01G32940, OB04G26250, OB01G54380, OB03G35330, OB12G22560, OB02G30900, OB01G45280, OB06G30190, OB07G13760, OB05G13140, OB08G26150, OB02G11510, OB07G11870, OB04G24250, OB06G30110, OB04G37110, OB03G25330, OB11G16610, OB10G17000, OB11G26320,
OB0055G10040, OB01G54000, OB07G27860, OB04G28090, OB03G13240, OB06G16910, OB05G26240, OB01G28750, OB11G13070, OB10G25410, OB05G34010, OB06G33950, OB12G24150, OB02G18280, OB02G29040, OB01G35750, OB03G28640, OB01G35470, OB02G28910, OB01G39630, OB02G37600, OB12G14720, OB12G24250, OB02G39060, OB02G41950
